EMBL GEMs Paenibacillus glucanolyticus 5162: Oxidative Phosphorylation
Organism: Paenibacillus glucanolyticus 5162
9 reactions and 19 genes.
The model file names no subsystems; reactions are grouped by the subsystem or pathway that their identifiers have in BiGG, VMH, KEGG or MetaCyc, so a group may be only a fragment of its pathway.

reaction | equation | compartment | EC | gene rule | PMID
CYTBO3_4pp: Cytochrome oxidase bo3 (ubiquinol-8: 4 protons) (periplasm) | 4 H+ [cytosol] + 0.5 O2 [cytosol] + Ubiquinol-8 [cytosol] → H2O [cytosol] + Ubiquinone-8 [cytosol] + 4 H+ [periplasm] | several | - | cyoC and cyoD and cyoA and WP_036636608.1 | -
G3PD5: Glycerol-3-phosphate dehydrogenase (ubiquinone-8) | Glycerol 3-phosphate + Ubiquinone-8 → Dihydroxyacetone phosphate + Ubiquinol-8 | cytosol | - | WP_086936524.1 | -
G3PD6: Glycerol-3-phosphate dehydrogenase (menaquinone-8) | Glycerol 3-phosphate + Menaquinone 8 → Dihydroxyacetone phosphate + Menaquinol 8 | cytosol | - | WP_086936524.1 | -
GLCDpp: Glucose dehydrogenase (ubiquinone-8 as acceptor) (periplasm) | Ubiquinone-8 [cytosol] + D-Glucose [periplasm] + H2O [periplasm] → Ubiquinol-8 [cytosol] + D-Gluconate [periplasm] + H+ [periplasm] | several | - | WP_036642385.1 | -
L_LACD2: L-Lactate dehydrogenase (ubiquinone) | L-Lactate + Ubiquinone-8 → Pyruvate + Ubiquinol-8 | cytosol | 1.1.2.3 | WDY75_RS13060 and WDY75_RS13055 and WP_036642376.1 | -
L_LACD3: L-Lactate dehydrogenase (menaquinone) | L-Lactate + Menaquinone 8 → Menaquinol 8 + Pyruvate | cytosol | 1.1.2.3 | WDY75_RS13060 and WDY75_RS13055 and WP_036642376.1 | -
TRDR: Thioredoxin reductase (NADPH) | H+ + Nicotinamide adenine dinucleotide phosphate - reduced + Oxidized thioredoxin → Nicotinamide adenine dinucleotide phosphate + Reduced thioredoxin | cytosol | 1.8.1.9 | trxB or WDY75_RS09875 or trxB or WP_036638276.1 or WP_036640306.1 or WP_036641178.1 or WP_036642150.1 or WP_036642250.1 or WDY75_RS05270 or (trxB and trxA) or (trxB and WP_036644721.1) | -
G3PD7: Glycerol-3-phosphate dehydrogenase (demethylmenaquinone-8) | 2-Demethylmenaquinone 8 + Glycerol 3-phosphate → 2-Demethylmenaquinol 8 + Dihydroxyacetone phosphate | cytosol | 1.1.99.5 | WP_086936524.1 | -
TMAOR2e: Trimethylamine N-oxide reductase (demethylmenaquinol 8) | 2-Demethylmenaquinol 8 [cytosol] + H+ [extracellular space] + Trimethylamine N-oxide [extracellular space] → 2-Demethylmenaquinone 8 [cytosol] + H2O [extracellular space] + Trimethylamine [extracellular space] | several | - | - | -

Genes: cyoC, cyoD, cyoA, WP_036636608.1, WP_086936524.1, WP_036642385.1, WDY75_RS13060, WDY75_RS13055, WP_036642376.1, trxB, WDY75_RS09875, WP_036638276.1, WP_036640306.1, WP_036641178.1, WP_036642150.1, WP_036642250.1, WDY75_RS05270, trxA, WP_036644721.1